1,6-anhydro-N-acetylmuramate degradation in Pseudoduganella violacea

Class: Amino-sugar metabolism. Proteins placed by automatic annotation (unreviewed entries).

Member: anhydro-N-acetylmuramic acid kinase (EC 2.7.1.170). Genes: anmK (FHS03_002155, A0A7W5FTT6)
  1,6-anhydro-N-acetyl-beta-muramate + ATP + H2O = N-acetyl-D-muramate 6-phosphate + ADP + H(+) [RHEA:24952]
Member: N-acetylmuramic acid 6-phosphate etherase (EC 4.2.1.126). Genes: murQ (FHS03_000402, A0A7W5FSN1)
  N-acetyl-D-muramate 6-phosphate + H2O = N-acetyl-D-glucosamine 6-phosphate + (R)-lactate [RHEA:26410]
